Valine, leucine, and isoleucine metabolism in Acinetobacter sp WC 141
Subsystem of AGORA2 Acinetobacter sp WC 141, a genome-scale metabolic model of Acinetobacter sp WC 141, version 2.01. It holds 36 reactions and 45 genes.

reaction | equation | compartment | EC | gene rule | PMID
3-hydroxyisobutyryl-CoA hydrolase | (S)-3-Hydroxyisobutyryl-CoA + Water → 3-hydroxy-2-methylpropanoate + Coenzyme A + proton | cytosol | 3.1.2.4 | ACINWC141_RS02305 or ACINWC141_RS01155 | -
3 hydroxyisobutyrate dehydrogenase | 3-hydroxy-2-methylpropanoate + Nicotinamide adenine dinucleotide → 2-methyl-3-oxopropanoate + proton + Nicotinamide adenine dinucleotide - reduced | cytosol | 1.1.1.31 | (ACINWC141_RS06865 or ACINWC141_RS02285) or (ACINWC141_RS07010 or ACINWC141_RS16200 or ACINWC141_RS12615 or ACINWC141_RS05350) | -
methylmalonate-semialdehyde dehydrogenase | 2-methyl-3-oxopropanoate + Coenzyme A + Nicotinamide adenine dinucleotide → Carbon dioxide + Nicotinamide adenine dinucleotide - reduced + Propanoyl-CoA | cytosol | 1.2.1.27 | ACINWC141_RS02280 or ACINWC141_RS04885 | -
acyl-CoA dehydrogenase (Isobutiryl-CoA) | 2 isobutyryl-CoA(4-) + O2 → 2 2-Methylprop-2-enoyl-CoA + 2 Water | cytosol | 1.3.8.1 | ACINWC141_RS07900 or ACINWC141_RS01415 or ACINWC141_RS02900 or ACINWC141_RS10920 or ACINWC141_RS02295 or ACINWC141_RS07625 or ACINWC141_RS10980 or ACINWC141_RS03720 | -
2-Methylpropanoyl-coa[c]:(acceptor) 2,3-oxidoreductase | Flavin adenine dinucleotide oxidized + isobutyryl-CoA(4-) ⇌ 2-Methylprop-2-enoyl-CoA + Flavin adenine dinucleotide reduced | cytosol | 1.3.8.1, 1.3.8.7, 1.3.99.12 | ACINWC141_RS01410 | -
dihydroxy-acid dehydratase (2,3-dihydroxy-3-methylbutanoate) | (R)-2,3-Dihydroxy-3-methylbutanoate → 3-methyl-2-oxobutanoate + Water | cytosol | 4.2.1.9 | 903915.3.2915.peg | -
3-methyl-2-oxobutanoate synthase | 3-Carboxy-3-hydroxy-4-methylpentanoate + Coenzyme A + proton ⇌ 3-methyl-2-oxobutanoate + Acetyl-CoA + Water | cytosol | 2.3.3.13, 4.1.3.12 | 903915.3.3355.peg | -
Valine Transaminase | 2-Oxoglutarate + L-valine ⇌ 3-methyl-2-oxobutanoate + L-glutamate | cytosol | 2.6.1.42, 2.6.1.6 | 903915.3.1429_18.peg | -
Isoleucine Transaminase | 2-Oxoglutarate + L-isoleucine ⇌ 3-methyl-2-oxopentanoate + L-glutamate | cytosol | 2.6.1.42 | 903915.3.1429_18.peg | -
2-oxoisovalerate dehydrogenase (acylating; 3-methyl-2-oxopentanoate) | 3-methyl-2-oxopentanoate + Coenzyme A + Nicotinamide adenine dinucleotide → 2-methylbutanoyl-CoA(4-) + Carbon dioxide + Nicotinamide adenine dinucleotide - reduced | cytosol | 1.2.1.25 | - | -
(S)-2-methylbutanoyl-coa[c]:acceptor 2,3-oxidoreductase | 2-methylbutanoyl-CoA(4-) + Flavin adenine dinucleotide oxidized ⇌ 2-methylcrotonoyl-CoA(4-) + Flavin adenine dinucleotide reduced | cytosol | 1.3.8.1, 1.3.8.7, 1.3.99.12 | ACINWC141_RS01410 | -
(S)-2-methylbutanoyl-CoA:oxygen 2,3-oxidoreductase | 2 2-methylbutanoyl-CoA(4-) + O2 → 2 2-methylcrotonoyl-CoA(4-) + 2 Water | cytosol | 1.3.8.1 | (ACINWC141_RS13800 or ACINWC141_RS02335 or ACINWC141_RS05110) or (ACINWC141_RS02900 or ACINWC141_RS01415 or ACINWC141_RS07900 or ACINWC141_RS10980 or ACINWC141_RS03720 or ACINWC141_RS02295 or ACINWC141_RS07625 or ACINWC141_RS10920) | -
Leucine Transaminase | 2-Oxoglutarate + L-leucine ⇌ 4-methyl-2-oxopentanoate + L-glutamate | cytosol | 2.6.1.42, 2.6.1.6, 2.6.1.67 | 903915.3.1429_18.peg | -
2-oxoisovalerate dehydrogenase (acylating; 4-methyl-2-oxopentaoate) | 4-methyl-2-oxopentanoate + Coenzyme A + Nicotinamide adenine dinucleotide ⇌ Carbon dioxide + Isovaleryl-CoA + Nicotinamide adenine dinucleotide - reduced | cytosol | 1.2.1.25 | - | -
3-Methylbutanoyl-CoA:(acceptor) 2,3-oxidoreductase | Flavin adenine dinucleotide oxidized + Isovaleryl-CoA ⇌ 3-methylbut-2-enoyl-CoA(4-) + Flavin adenine dinucleotide reduced | cytosol | 1.3.8.4 | ACINWC141_RS11055 | -
Methylcrotonyl-CoA carboxylase | 3-methylbut-2-enoyl-CoA(4-) + ATP + Bicarbonate ⇌ trans-3-methylglutaconyl-CoA(5-) + ADP + proton + hydrogenphosphate | cytosol | 6.4.1.4 | ACINWC141_RS11040 or (ACINWC141_RS11050 and unknown gene) | -
(S)-3-Hydroxy-3-methylglutaryl-CoA hydro-lyase | Hydroxymethylglutaryl-CoA ⇌ trans-3-methylglutaconyl-CoA(5-) + Water | cytosol | 4.2.1.18 | ACINWC141_RS11045 | -
(2R,3S)-3-methylmalate:NAD+ oxidoreductase | D-erythro-3-Methylmalate + Nicotinamide adenine dinucleotide → 2-Oxobutanoate + Carbon dioxide + Nicotinamide adenine dinucleotide - reduced | cytosol | - | 903915.3.3300.peg | -
(S)-2-Aceto-2-hydroxybutanoate pyruvate-lyase (carboxylating) | 2-Oxobutanoate + Hydroxy ethyl Thiamin diphosphate ⇌ (S)-2-Aceto-2-hydroxybutanoate + Thiamine diphosphate | cytosol | 2.2.1.6 | 903915.3.2008_7.peg or 903915.3.2009_6.peg | -
(S)-2-Aceto-2-hydroxybutanoate isomerase | (S)-2-Aceto-2-hydroxybutanoate ⇌ (R)-3-Hydroxy-3-methyl-2-oxopentanoate | cytosol | 1.1.1.86, 5.4.99.3 | ACINWC141_RS10205 | -
(R)-2,3-Dihydroxy-3-methylpentanoate:NADP+ oxidoreductase | (R)-2,3-Dihydroxy-3-methylpentanoate + Nicotinamide adenine dinucleotide phosphate ⇌ (R)-3-Hydroxy-3-methyl-2-oxopentanoate + proton + Nicotinamide adenine dinucleotide phosphate - reduced | cytosol | 1.1.1.86 | ACINWC141_RS10205 | -
ketol-acid reductoisomerase (2-Acetolactate) | (S)-2-Aceto-2-hydroxybutanoate + proton + Nicotinamide adenine dinucleotide phosphate - reduced ⇌ (R)-2,3-Dihydroxy-3-methylpentanoate + Nicotinamide adenine dinucleotide phosphate | cytosol | 1.1.1.86 | 903915.3.2007.peg | -
Dihydroxy-acid dehydratase (2,3-dihydroxy-3-methylpentanoate) | (R)-2,3-Dihydroxy-3-methylpentanoate → 3-methyl-2-oxopentanoate + Water | cytosol | 4.2.1.9 | 903915.3.2915.peg | -
pyruvatethiamin diphosphate acetaldehydetransferase | proton + Pyruvate + Thiamine diphosphate → Carbon dioxide + Hydroxy ethyl Thiamin diphosphate | cytosol | 2.2.1.6 | ACINWC141_RS17430 or (ACINWC141_RS10215 and ACINWC141_RS10210) or ACINWC141_RS11475 | -
2-Acetolactate pyruvate-lyase (carboxylating) | (S)-2-Acetolactate + Thiamine diphosphate ⇌ Hydroxy ethyl Thiamin diphosphate + Pyruvate | cytosol | 2.2.1.6 | 903915.3.2008_7.peg or 903915.3.2009_6.peg | -
Lipoamide synthase | S-Acetyldihydrolipoamide + Thiamine diphosphate → Hydroxy ethyl Thiamin diphosphate + lipoamide | cytosol | 1.2.4.1 | ACINWC141_RS11475 | -
3-isopropylmalate dehydrogenase (EC 1.1.1.85) | 3-Carboxy-2-hydroxy-4-methylpentanoate + Nicotinamide adenine dinucleotide ⇌ 3-Carboxy-4-methyl-2-oxopentanoate + proton + Nicotinamide adenine dinucleotide - reduced | cytosol | 1.1.1.85 | 903915.3.3300.peg | -
2-Oxo-4-methyl-3-carboxypentanoate decarboxylation | 3-Carboxy-4-methyl-2-oxopentanoate + proton → 4-methyl-2-oxopentanoate + Carbon dioxide | cytosol | 1.1.1.85 | - | -
3-isopropylmalate dehydratase | 3-Carboxy-2-hydroxy-4-methylpentanoate ⇌ 2-Isopropylmaleate + Water | cytosol | 4.2.1.33 | 903915.3.3297_15.peg or 903915.3.3298_16.peg | -
2-isopropylmalate hydratase | 2-Isopropylmaleate + Water ⇌ 3-Carboxy-3-hydroxy-4-methylpentanoate | cytosol | 4.2.1.33 | 903915.3.3297_15.peg or 903915.3.3298_16.peg | -
ketol-acid reductoisomerase (2,3-dihydroxy-3-methylbutanoate) | (R)-2,3-Dihydroxy-3-methylbutanoate + Nicotinamide adenine dinucleotide phosphate ⇌ (S)-2-Acetolactate + proton + Nicotinamide adenine dinucleotide phosphate - reduced | cytosol | 1.1.1.86 | 903915.3.2007.peg | -
(S)-2-Acetolactate isomerase | (S)-2-Acetolactate ⇌ 2-Oxo-3-hydroxyisovalerate | cytosol | 5.4.99.3, 1.1.1.86 | 903915.3.2007.peg | -
ketol-acid reductoisomerase (2,3-dihydroxy-3-methylbutanoate) | (R)-2,3-Dihydroxy-3-methylbutanoate + Nicotinamide adenine dinucleotide phosphate ⇌ 2-Oxo-3-hydroxyisovalerate + proton + Nicotinamide adenine dinucleotide phosphate - reduced | cytosol | 1.1.1.86 | 903915.3.2007.peg | -
2-Methylacetyl-CoA thiolase | 2-methylacetoacetyl-CoA(4-) + Coenzyme A → Acetyl-CoA + Propanoyl-CoA | cytosol | 2.3.1.16 | ACINWC141_RS08280 or ACINWC141_RS06965 or ACINWC141_RS01655 or ACINWC141_RS16195 or ACINWC141_RS07005 | -
methylmalonate-semialdehyde dehydrogenase (malonic semialdehyde) | Coenzyme A + 3-oxopropanoate + Nicotinamide adenine dinucleotide → Acetyl-CoA + Carbon dioxide + Nicotinamide adenine dinucleotide - reduced | cytosol | 1.2.1.27 | ACINWC141_RS04885 or ACINWC141_RS02280 | -
3-oxoacid CoA-transferase (Succinyl-CoA: acetoacetate) | Acetoacetate + Succinyl-CoA → Acetoacetyl-CoA + Succinate | cytosol | 2.8.3.5 | - | -

Genes: ACINWC141_RS10205, ACINWC141_RS01410, ACINWC141_RS02305, ACINWC141_RS01155, 903915.3.3355.peg, 903915.3.2008_7.peg, 903915.3.2009_6.peg, ACINWC141_RS17430, ACINWC141_RS10215, ACINWC141_RS10210, ACINWC141_RS11475, ACINWC141_RS13800, ACINWC141_RS02335, ACINWC141_RS05110, ACINWC141_RS02900, ACINWC141_RS01415, ACINWC141_RS07900, ACINWC141_RS10980, ACINWC141_RS03720, ACINWC141_RS02295, ACINWC141_RS07625, ACINWC141_RS10920, ACINWC141_RS11055, 903915.3.2007.peg, 903915.3.2915.peg, ACINWC141_RS06865, ACINWC141_RS02285, ACINWC141_RS07010, ACINWC141_RS16200, ACINWC141_RS12615, ACINWC141_RS05350, 903915.3.1429_18.peg, 903915.3.3300.peg, 903915.3.3297_15.peg, 903915.3.3298_16.peg, ACINWC141_RS08280, ACINWC141_RS06965, ACINWC141_RS01655, ACINWC141_RS16195, ACINWC141_RS07005, ACINWC141_RS11040, ACINWC141_RS11050, ACINWC141_RS11045, ACINWC141_RS02280, ACINWC141_RS04885